AGORA2 Acidobacterium ailaaui PMMR2: Exchange/demand reaction
Organism: Acidobacterium ailaaui PMMR2
99 reactions and 107 genes.

1. Demand for ATP, Cytosolic (DM_atp_c_)
   ATP + H2O -> ADP + H+ + phosphate  (cytosol)

2. DNA replication (dreplication)
   -> DNA replication  (cytosol)
   Genes: unknown genes and (N655_RS19410 or N655_RS0101180 or N655_RS0105425) and N655_RS0108400 and N655_RS19450 and N655_RS0110835 and N655_RS0108995 and N655_RS0102720 and unknown gene and N655_RS19445 and N655_RS0104840 and N655_RS0109360 and N655_RS0102315 and unknown gene and N655_RS0100940 and N655_RS0105050 and N655_RS0107895 and N655_RS0111835 and N655_RS0113705 and N655_RS0106620 and (N655_RS0100235 or N655_RS0113455) and unknown gene and N655_RS0113395

3. Protein biosynthesis (pbiosynthesis)
   -> Protein biosynthesis  (cytosol)
   Genes: N655_RS0102225 and N655_RS0112980 and N655_RS0104645 and N655_RS0108190 and N655_RS0102805 and N655_RS0108160 and N655_RS0115620 and N655_RS0109100 and N655_RS0109130 and N655_RS0109525 and (N655_RS0109995 or N655_RS0106785) and N655_RS0107995 and N655_RS0107235 and N655_RS0109080 and N655_RS0109070 and N655_RS0109200 and N655_RS0110180 and N655_RS0102285 and N655_RS0107490 and N655_RS0109060 and N655_RS0107335 and N655_RS0102565 and N655_RS0109125 and N655_RS0108620 and N655_RS0107485 and N655_RS0115630 and N655_RS0112830 and N655_RS0109110 and N655_RS0109530 and N655_RS0112550 and N655_RS0109180 and N655_RS0109095 and N655_RS0100645 and N655_RS0109075 and N655_RS0109115 and N655_RS0109145 and N655_RS0104795 and N655_RS0110185 and unknown gene and N655_RS0112545 and N655_RS0111265 and N655_RS0109045 and N655_RS0109090 and N655_RS0109120 and N655_RS0100640 and N655_RS0109190 and N655_RS0103175 and N655_RS0107240 and N655_RS0104615 and N655_RS0103180 and N655_RS0111955 and N655_RS0109605 and N655_RS0108410 and N655_RS0108805 and N655_RS0115685 and N655_RS0115625 and N655_RS0113825 and N655_RS20305 and N655_RS20290 and N655_RS0107340 and N655_RS20295 and N655_RS20200 and N655_RS0103340 and N655_RS0107230 and N655_RS0109040 and N655_RS0109065 and N655_RS0115785 and N655_RS0107345 and N655_RS0109185 and N655_RS0109155 and N655_RS0109140 and N655_RS0109105 and N655_RS0104650 and N655_RS16875 and N655_RS0109150 and N655_RS0109135 and N655_RS0109085

4. RNA transcription (rtranscription)
   -> RNA transcription  (cytosol)
   Genes: N655_RS0115615 and N655_RS0108015 and N655_RS0111800 and N655_RS0109195 and unknown gene and N655_RS0115610 and N655_RS0110025 and unknown genes and N655_RS0108170 and N655_RS0108415 and unknown gene and N655_RS0102215

Boundary reactions, cytosol, leaves the system: 4-Hydroxy-benzyl alcohol; 5-deoxyribose.

Boundary reactions, extracellular space, both ways: meso-2,6-Diaminoheptanedioate; 2-Hydroxyphenylacetate; 4-hydroxybenzoate; (4-hydroxyphenyl)acetaldehyde; L-alanyl-L-aspartate; L-alanyl-L-glutamine; L-alanyl-L-glutamate; L-alanylglycine; L-alanyl-L-histidine; L-alanyl-L-leucine; L-alanyl-L-threonine; L-arabinose; Arabinotriose; arsenite; arsenate; Biotin; calcium(2+); Cadmium; L-cysteinylglycine; Choline; Choline sulfate; Chloride; Carbon dioxide; Co2+; L-Carnitine; Cu2+; Fe2+; Fe3+; Folate; D-Fructose; D-Galactose; D-Galactonate; D-Galacturonate; D-glucose; D-glucuronate; L-glutamate; Glycyl-L-asparagine; Glycyl-L-aspartate; glycine betaine; Glycerol; Gly-Cys; Glycyl-L-glutamine; Glycyl-L-glutamate; Glycylleucine; Glycyl-L-methionine; Glycylphenylalanine; Glycylproline; Glycyl-L-tyrosine; proton; Water; Hg2+; L-histidine; potassium; Lactose; Maltose; Maltohexaose; maltotriose; D-Mannose; mannotriose (beta-1,4); L-methionine; L-methionyl-L-alanine; magnesium; Mn2+; Menaquinone 7; Nitrous oxide; Sodium; Ammonium; Nitric oxide; Nitrite; Nitrate; O2; octadecanoate (n-C18:0); oxalate(2-); Lead; L-phenylalanine; Protoheme; hydrogenphosphate; (R)-Pantothenate; Diphosphate; L-proline; Putrescine; L-Rhamnose; L-serine; sulfate; Spermidine; Stachyose; Succinate; Sucrose; tetradecanoate (n-C14:0); L-tyrosine; aldehydo-D-xylose; Zinc.

Boundary reactions, cytosol, both ways: Produced biomass.